MapMan bin: Redox homeostasis > glutathione-based redox regulation
Species: Anthoceros agrestis
Database: MapMan bin assignment (PLAZA 5.0)
Identifier: 10.3
Parent bin: Redox homeostasis
Child terms with annotated genes: Redox homeostasis > glutathione-based redox regulation > glutathione biosynthesis (2); Redox homeostasis > glutathione-based redox regulation > glutathione degradation (3); Redox homeostasis > glutathione-based redox regulation > glutathione S-transferase activities (13)

Redox homeostasis > glutathione-based redox regulation > glutathione biosynthesis (2):
AagrBONN_evm.TU.Sc2ySwM_117.2518, AagrBONN_evm.TU.Sc2ySwM_228.1870

Redox homeostasis > glutathione-based redox regulation > glutathione degradation (3):
- AagrBONN_evm.TU.Sc2ySwM_117.2338
- AagrBONN_evm.TU.Sc2ySwM_228.443
- AagrBONN_evm.TU.Sc2ySwM_368.2008

Redox homeostasis > glutathione-based redox regulation > glutathione S-transferase activities (13):
AagrBONN_evm.TU.Sc2ySwM_117.1576 AagrBONN_evm.TU.Sc2ySwM_117.2584 AagrBONN_evm.TU.Sc2ySwM_117.4065 AagrBONN_evm.TU.Sc2ySwM_228.2465 AagrBONN_evm.TU.Sc2ySwM_344.2852 AagrBONN_evm.TU.Sc2ySwM_344.2855 AagrBONN_evm.TU.Sc2ySwM_344.2857 AagrBONN_evm.TU.Sc2ySwM_344.4033 AagrBONN_evm.TU.Sc2ySwM_344.4887 AagrBONN_evm.TU.Sc2ySwM_362.1171 AagrBONN_evm.TU.Sc2ySwM_362.2070 AagrBONN_evm.TU.Sc2ySwM_362.2145 AagrBONN_evm.TU.Sc2ySwM_362.2166
